A KEGG organism pathway
Organism: Mucilaginibacter daejeonensis (Prokaryotes > Bacteria > Bacteroidota > Mucilaginibacter)
The steps and any description are KEGG's general ones. This genome's genes are matched to them by orthology.

## Reaction sequence 1 (genes listed for only part of it)
(1) GTP => 2,5-Diamino-6-(5-phospho-D-ribosylamino)pyrimidin-4(3H)-one. GTP + 4 H2O <=> Formate + 2,5-Diamino-6-(5-phospho-D-ribosylamino)pyrimidin-4(3H)-one + 2 Orthophosphate (R00425, EC 3.5.4.25). Catalysed by 3,4-dihydroxy 2-butanone 4-phosphate synthase / GTP cyclohydrolase II: LLH06_03675.
(2) 2,5-Diamino-6-(5-phospho-D-ribosylamino)pyrimidin-4(3H)-one => 5-Amino-6-(5'-phosphoribosylamino)uracil. 2,5-Diamino-6-(5-phospho-D-ribosylamino)pyrimidin-4(3H)-one + H2O <=> 5-Amino-6-(5'-phosphoribosylamino)uracil + Ammonia (R03459, EC 3.5.4.26). Catalysed by diaminohydroxyphosphoribosylaminopyrimidine deaminase / 5-amino-6-(5-phosphoribosylamino)uracil reductase: ribD (LLH06_10050).
(3) 5-Amino-6-(5'-phosphoribosylamino)uracil => 5-Amino-6-(5'-phospho-D-ribitylamino)uracil. 5-Amino-6-(5'-phospho-D-ribitylamino)uracil + NADP+ <=> 5-Amino-6-(5'-phosphoribosylamino)uracil + NADPH + H+ (R03458, EC 1.1.1.193). Catalysed by diaminohydroxyphosphoribosylaminopyrimidine deaminase / 5-amino-6-(5-phosphoribosylamino)uracil reductase: ribD.
(4) 5-Amino-6-(5'-phospho-D-ribitylamino)uracil => 5-Amino-6-(1-D-ribitylamino)uracil. Reaction R07280. No gene is listed for this step.
(5) New starting compound: D-Ribulose 5-phosphate => L-3,4-Dihydroxybutan-2-one 4-phosphate. D-Ribulose 5-phosphate <=> L-3,4-Dihydroxybutan-2-one 4-phosphate + Formate (R07281, EC 4.1.99.12). Catalysed by 3,4-dihydroxy 2-butanone 4-phosphate synthase / GTP cyclohydrolase II: LLH06_03675.
(6) 5-Amino-6-(1-D-ribitylamino)uracil + L-3,4-Dihydroxybutan-2-one 4-phosphate => 6,7-Dimethyl-8-(D-ribityl)lumazine. 5-Amino-6-(1-D-ribitylamino)uracil + L-3,4-Dihydroxybutan-2-one 4-phosphate <=> 6,7-Dimethyl-8-(D-ribityl)lumazine + 2 H2O + Orthophosphate (R04457, EC 2.5.1.78). Catalysed by 6,7-dimethyl-8-ribityllumazine synthase: ribH (LLH06_17730).
(7) 6,7-Dimethyl-8-(D-ribityl)lumazine => Riboflavin. 2 6,7-Dimethyl-8-(D-ribityl)lumazine <=> Riboflavin + 5-Amino-6-(1-D-ribitylamino)uracil (R00066, EC 2.5.1.9). Catalysed by riboflavin synthase: LLH06_13485.
(8) Riboflavin => FMN. ATP + Riboflavin <=> ADP + FMN (R00549, EC 2.7.1.26). Catalysed by riboflavin kinase / FMN adenylyltransferase: LLH06_19040.
(9) FMN => FAD. ATP + FMN <=> Diphosphate + FAD (R00161, EC 2.7.7.2). Catalysed by riboflavin kinase / FMN adenylyltransferase: LLH06_19040.

## Further reactions
Dimethylallyl phosphate + Reduced FMN => Prenylated FMNH2. Dimethylallyl phosphate + Reduced FMN <=> Prenylated FMNH2 + Orthophosphate (R11225, EC 2.5.1.129). Catalysed by flavin prenyltransferase: LLH06_09135.

## Compounds on the reference map, across all species
FAD; GTP; FMN; D-Ribulose 5-phosphate; Dimethylallyl diphosphate; Riboflavin; Ribitol; Reduced riboflavin; 5-Amino-6-(5'-phosphoribosylamino)uracil; 2,5-Diamino-6-(5-phospho-D-ribosylamino)pyrimidin-4(3H)-one; FADH2; Prenol; Lumichrome; Reduced FMN; Dimethylbenzimidazole; 6,7-Dimethyl-8-(D-ribityl)lumazine; 5-Amino-6-(5'-phospho-D-ribitylamino)uracil; 5-Amino-6-(1-D-ribitylamino)uracil; 7-Hydroxy-6-methyl-8-ribityllumazine; L-3,4-Dihydroxybutan-2-one 4-phosphate; 2-Amino-5-formylamino-6-(5-phospho-D-ribosylamino)pyrimidin-4(3H)-one; 2,5-Diamino-6-(5-phospho-D-ribitylamino)pyrimidin-4(3H)-one; Dimethylallyl phosphate; Prenylated FMNH2

This pathway is Riboflavin metabolism - Mucilaginibacter daejeonensis.
KEGG pathway mdj00740
Class: Metabolism > Metabolism of cofactors and vitamins

## Related pathways
Pentose phosphate pathway; Pentose and glucuronate interconversions; Purine metabolism; Porphyrin metabolism; Terpenoid backbone biosynthesis
